XMP biosynthesis via de novo pathway in Alicyclobacillus vulcanalis

Class: Purine metabolism. Proteins placed by automatic annotation (unreviewed entries).

Sub-pathway: XMP from IMP
Step 1 of 1: IMP dehydrogenase (EC 1.1.1.205). Genes: guaB (SAMN05421799_1054, A0A1N7MAC1)
  IMP + NAD(+) + H2O = XMP + NADH + H(+) [RHEA:11708]
